# Biosynthesis of unsaturated fatty acids - Daphnia pulex (common water flea)
KEGG pathway dpx01040
Organism: Daphnia pulex (common water flea) (Eukaryotes > Animals > other Arthropods > Crustaceans)
Genes are placed on KEGG's reference pathway by orthology. The organism may not use every step.
Class: Metabolism > Lipid metabolism

[beta-Oxidation, peroxisome, VLCFA (module M00861, complete in this genome)]
1) (6Z,9Z,12Z,15Z,18Z,21Z)-Tetracosahexaenoyl-CoA => (2E,6Z,9Z,12Z,15Z,18Z,21Z)-Tetracosaheptaenoyl-CoA. (6Z,9Z,12Z,15Z,18Z,21Z)-Tetracosahexaenoyl-CoA + Oxygen <=> (2E,6Z,9Z,12Z,15Z,18Z,21Z)-Tetracosaheptaenoyl-CoA + Hydrogen peroxide (R07934, EC 1.3.3.6). Catalysed by acyl-CoA oxidase: DAPPUDRAFT_188577, DAPPUDRAFT_190107, DAPPUDRAFT_300149.
2) (2E,6Z,9Z,12Z,15Z,18Z,21Z)-Tetracosaheptaenoyl-CoA => (3R,6Z,9Z,12Z,15Z,18Z,21Z)-3-Hydroxytetracosahexaenoyl-CoA. (3R,6Z,9Z,12Z,15Z,18Z,21Z)-3-Hydroxytetracosahexaenoyl-CoA <=> (2E,6Z,9Z,12Z,15Z,18Z,21Z)-Tetracosaheptaenoyl-CoA + H2O (R07935, EC 4.2.1.119). Catalysed by (3R)-3-hydroxyacyl-CoA dehydrogenase / 3a,7a,12a-trihydroxy-5b-cholest-24-enoyl-CoA hydratase / enoyl-CoA hydratase 2: DAPPUDRAFT_332860.
3) (3R,6Z,9Z,12Z,15Z,18Z,21Z)-3-Hydroxytetracosahexaenoyl-CoA => (6Z,9Z,12Z,15Z,18Z,21Z)-3-Oxotetracosahexaenoyl-CoA. (3R,6Z,9Z,12Z,15Z,18Z,21Z)-3-Hydroxytetracosahexaenoyl-CoA + NAD+ <=> (6Z,9Z,12Z,15Z,18Z,21Z)-3-Oxotetracosahexaenoyl-CoA + NADH + H+ (R07936, EC 1.1.1.-). Catalysed by (3R)-3-hydroxyacyl-CoA dehydrogenase / 3a,7a,12a-trihydroxy-5b-cholest-24-enoyl-CoA hydratase / enoyl-CoA hydratase 2: DAPPUDRAFT_332860.
4) (6Z,9Z,12Z,15Z,18Z,21Z)-3-Oxotetracosahexaenoyl-CoA => (4Z,7Z,10Z,13Z,16Z,19Z)-Docosahexaenoyl-CoA. (4Z,7Z,10Z,13Z,16Z,19Z)-Docosahexaenoyl-CoA + Acetyl-CoA <=> CoA + (6Z,9Z,12Z,15Z,18Z,21Z)-3-Oxotetracosahexaenoyl-CoA (R07937, EC 2.3.1.176). Catalysed by sterol carrier protein 2: DAPPUDRAFT_221682.
5) New starting compound: (6Z,9Z,12Z,15Z,18Z)-Tetracosapentaenoyl-CoA => (2E,6Z,9Z,12Z,15Z,18Z)-Tetracosahexaenoyl-CoA. (6Z,9Z,12Z,15Z,18Z)-Tetracosapentaenoyl-CoA + Oxygen <=> (2E,6Z,9Z,12Z,15Z,18Z)-Tetracosahexaenoyl-CoA + Hydrogen peroxide (R07950, EC 1.3.3.6). Catalysed by acyl-CoA oxidase: DAPPUDRAFT_188577, DAPPUDRAFT_190107, DAPPUDRAFT_300149.
6) (2E,6Z,9Z,12Z,15Z,18Z)-Tetracosahexaenoyl-CoA => (3R,6Z,9Z,12Z,15Z,18Z)-3-Hydroxytetracosapentaenoyl-CoA. (3R,6Z,9Z,12Z,15Z,18Z)-3-Hydroxytetracosapentaenoyl-CoA <=> (2E,6Z,9Z,12Z,15Z,18Z)-Tetracosahexaenoyl-CoA + H2O (R07951, EC 4.2.1.119). Catalysed by (3R)-3-hydroxyacyl-CoA dehydrogenase / 3a,7a,12a-trihydroxy-5b-cholest-24-enoyl-CoA hydratase / enoyl-CoA hydratase 2: DAPPUDRAFT_332860.
7) (3R,6Z,9Z,12Z,15Z,18Z)-3-Hydroxytetracosapentaenoyl-CoA => (6Z,9Z,12Z,15Z,18Z)-3-Oxotetracosapentaenoyl-CoA. (3R,6Z,9Z,12Z,15Z,18Z)-3-Hydroxytetracosapentaenoyl-CoA + NAD+ <=> (6Z,9Z,12Z,15Z,18Z)-3-Oxotetracosapentaenoyl-CoA + NADH + H+ (R07952, EC 1.1.1.-). Catalysed by (3R)-3-hydroxyacyl-CoA dehydrogenase / 3a,7a,12a-trihydroxy-5b-cholest-24-enoyl-CoA hydratase / enoyl-CoA hydratase 2: DAPPUDRAFT_332860.
8) (6Z,9Z,12Z,15Z,18Z)-3-Oxotetracosapentaenoyl-CoA => (4Z,7Z,10Z,13Z,16Z)-Docosapentaenoyl-CoA. (4Z,7Z,10Z,13Z,16Z)-Docosapentaenoyl-CoA + Acetyl-CoA <=> CoA + (6Z,9Z,12Z,15Z,18Z)-3-Oxotetracosapentaenoyl-CoA (R07953, EC 2.3.1.176). Catalysed by sterol carrier protein 2: DAPPUDRAFT_221682.

[Further reactions]
  Palmitoyl-CoA => 3-Oxostearoyl-CoA + CO2 + CoA. Malonyl-CoA + Palmitoyl-CoA <=> 3-Oxostearoyl-CoA + CoA + CO2 (R07758, EC 2.3.1.199). Catalysed by elongation of very long chain fatty acids protein 6: DAPPUDRAFT_309034.
  3-Oxostearoyl-CoA + NADPH + H+ => NADP+ + 3-Hydroxyoctadecanoyl-CoA. 3-Oxostearoyl-CoA + NADPH + H+ <=> 3-Hydroxyoctadecanoyl-CoA + NADP+ (R07759, EC 1.1.1.330). Catalysed by 17beta-estradiol 17-dehydrogenase / very-long-chain 3-oxoacyl-CoA reductase: DAPPUDRAFT_200149, DAPPUDRAFT_226844, DAPPUDRAFT_231480, DAPPUDRAFT_301034, DAPPUDRAFT_307355, DAPPUDRAFT_324516, DAPPUDRAFT_324518, DAPPUDRAFT_329392.
  3-Hydroxyoctadecanoyl-CoA => (2E)-Octadecenoyl-CoA. 3-Hydroxyoctadecanoyl-CoA <=> (2E)-Octadecenoyl-CoA + H2O (R07760, EC 4.2.1.134). Catalysed by very-long-chain (3R)-3-hydroxyacyl-CoA dehydratase: DAPPUDRAFT_219048, DAPPUDRAFT_305850.
  NADPH + H+ + (2E)-Octadecenoyl-CoA => Stearoyl-CoA. (2E)-Octadecenoyl-CoA + NADPH + H+ <=> Stearoyl-CoA + NADP+ (R07761, EC 1.3.1.93). Catalysed by very-long-chain enoyl-CoA reductase: DAPPUDRAFT_199063.
  Stearoyl-CoA => Oleoyl-CoA. Stearoyl-CoA + 2 Ferrocytochrome b5 + Oxygen + 2 H+ <=> Oleoyl-CoA + 2 Ferricytochrome b5 + 2 H2O (R02222, EC 1.14.19.1). Catalysed by stearoyl-CoA desaturase (Delta-9 desaturase): DAPPUDRAFT_210586, DAPPUDRAFT_240982, DAPPUDRAFT_306948, DAPPUDRAFT_46667, DAPPUDRAFT_61586.
  Palmitoyl-CoA => Palmitoleoyl-CoA. Palmitoyl-CoA + 2 Ferrocytochrome b5 + Oxygen + 2 H+ <=> Palmitoleoyl-CoA + 2 Ferricytochrome b5 + 2 H2O (R12173, EC 1.14.19.1). Catalysed by stearoyl-CoA desaturase (Delta-9 desaturase): DAPPUDRAFT_210586, DAPPUDRAFT_240982, DAPPUDRAFT_306948, DAPPUDRAFT_46667, DAPPUDRAFT_61586.

[Other genes on the map]
  DAPPUDRAFT_214082: hypothetical protein [K10249; EC 2.3.1.199]
  DAPPUDRAFT_260977: hypothetical protein [K10249; EC 2.3.1.199]
  DAPPUDRAFT_48753: hypothetical protein [K10249; EC 2.3.1.199]
  DAPPUDRAFT_108808: hypothetical protein [K10250; EC 2.3.1.199]
  DAPPUDRAFT_307239: hypothetical protein [K10250; EC 2.3.1.199]
  DAPPUDRAFT_307240: hypothetical protein [K10250; EC 2.3.1.199]
  DAPPUDRAFT_307270: hypothetical protein [K10250; EC 2.3.1.199]
  DAPPUDRAFT_322487: hypothetical protein [K10250; EC 2.3.1.199]
  DAPPUDRAFT_41014: hypothetical protein [K10250; EC 2.3.1.199]
  DAPPUDRAFT_41788: hypothetical protein [K10250; EC 2.3.1.199]

[Modules complete in this genome]
  Fatty acid elongation in endoplasmic reticulum (M00415)
  beta-Oxidation, peroxisome, VLCFA (M00861)
